Paraburkholderia_fungorum_MAG_04_testmultiplegenomes (TheMEMOLab/SalmonMicrobialGenomeAtlas_SMGA): D-Glutamine and D-glutamate metabolism
Organism: Paraburkholderia fungorum
3 reactions and 3 genes.
The model file names no subsystems; reactions are grouped by the subsystem or pathway that their identifiers have in BiGG, VMH, KEGG or MetaCyc, so a group may be only a fragment of its pathway.

reaction | equation | compartment | EC | gene rule | PMID
R_rxn00193: glutamate racemase | L-Glutamate <-> D-Glutamate | cytosol | 5.1.1.3 | Paraburkholderia_fungorum_MAG_04__testmultiplegenomes.RAST.CDS.5813 | -
R_rxn02008: UDP N acetylmuramoyl L alanine D glutamate ligaseADP forming | ATP + D-Glutamate + UDP-N-acetylmuramoyl-L-alanine -> H+ + ADP + Phosphate + UDP-N-acetylmuramoyl-L-alanyl-D-glutamate | cytosol | 6.3.2.9 | Paraburkholderia_fungorum_MAG_04__testmultiplegenomes.RAST.CDS.556 | -
R_rxn02286: UDP N acetylmuramate L alanine ligase ADP forming | ATP + L-Alanine + UDP-N-acetylmuramate -> H+ + ADP + Phosphate + UDP-N-acetylmuramoyl-L-alanine | cytosol | 6.3.2.8 | Paraburkholderia_fungorum_MAG_04__testmultiplegenomes.RAST.CDS.559 | -